# Ascorbate and aldarate metabolism - Bufo gargarizans (Asiatic toad)
KEGG pathway bgar00053
Organism: Bufo gargarizans (Asiatic toad) (Eukaryotes > Animals > Amphibians > Anura)
Derived from the reference map by orthology, which does not show that the pathway is active here.
Class: Metabolism > Carbohydrate metabolism

[Ascorbate biosynthesis, animals, glucose-1P => ascorbate (module M00129, complete in this genome)]
(1) D-Glucose 1-phosphate => UDP-glucose. UTP + D-Glucose 1-phosphate <=> Diphosphate + UDP-glucose (R00289, EC 2.7.7.9). Catalysed by UTP--glucose-1-phosphate uridylyltransferase: UGP2 (122934102).
(2) UDP-glucose => UDP-glucuronate. UDP-glucose + H2O + 2 NAD+ <=> UDP-glucuronate + 2 NADH + 2 H+ (R00286, EC 1.1.1.22). Catalysed by UDPglucose 6-dehydrogenase: UGDH (122941295).
(3) UDP-glucuronate <=> beta-D-Glucuronoside. UDP-glucuronate + ROH <=> UDP + beta-D-Glucuronoside (R01383, EC 2.4.1.17). Catalysed by glucuronosyltransferase: 122944480, 122944920.
(4) beta-D-Glucuronoside => D-Glucuronate. H2O + beta-D-Glucuronoside <=> D-Glucuronate + Alcohol (R01478, EC 3.2.1.31). Catalysed by beta-glucuronidase: GUSB (122931655); klotho: KL (122933412).
(5) D-Glucuronate <=> L-Gulonate. L-Gulonate + NADP+ <=> D-Glucuronate + NADPH + H+ (R01481, EC 1.1.1.2). Catalysed by alcohol dehydrogenase (NADP+): AKR1A1 (122943710).
(6) L-Gulonate <=> L-Gulono-1,4-lactone. L-Gulono-1,4-lactone + H2O <=> L-Gulonate (R02933, EC 3.1.1.17). Catalysed by gluconolactonase: 122931061, 122933381.
(7) L-Gulono-1,4-lactone => Ascorbate. L-Gulono-1,4-lactone + Oxygen <=> L-xylo-Hexulonolactone + Hydrogen peroxide (R03184, EC 1.1.3.8). Catalysed by L-gulonolactone oxidase: 122934154. Then: Ascorbate <=> L-xylo-Hexulonolactone (R00647). Non-enzymatic. Alternatively: L-Gulono-1,4-lactone + Oxygen <=> Ascorbate + Hydrogen peroxide (R10053, EC 1.1.3.8). Catalysed by L-gulonolactone oxidase: 122934154.

[UDP-GlcA biosynthesis, myo-inositol => GlcA => UDP-GlcA (module M00994, partly present)]
(1) myo-Inositol => D-Glucuronate. myo-Inositol + Oxygen <=> D-Glucuronate + H2O (R01184, EC 1.13.99.1). Catalysed by inositol oxygenase: MIOX (122927759).
(2) D-Glucuronate <=> D-Glucuronate 1-phosphate. ATP + D-Glucuronate <=> ADP + D-Glucuronate 1-phosphate (R01476, EC 2.7.1.43). Catalysed by glucuronokinase: 122928768.
(3) D-Glucuronate 1-phosphate => UDP-glucuronate. Reaction R01381. No gene is listed for this step.

[Further reactions]
* L-Galactose => L-Galactono-1,4-lactone. L-Galactose + NAD+ <=> L-Galactono-1,4-lactone + NADH + H+ (R07675, EC 1.1.1.122). Catalysed by D-threo-aldose 1-dehydrogenase: HSD17B14 (122928565).
* UDP-glucuronate => D-Glucuronate. UDP-glucuronate + H2O <=> UDP + D-Glucuronate (R08615, EC 2.4.1.17). Catalysed by glucuronosyltransferase: 122944480, 122944920.
* D-Glucuronolactone <=> D-Glucarate. D-Glucuronolactone + NAD+ + 2 H2O <=> D-Glucarate + NADH + H+ (R02957, EC 1.2.1.3). Catalysed by aldehyde dehydrogenase (NAD+): ALDH2 (122924556), ALDH16A1 (122928631), ALDH1B1 (122932010), ALDH3A2 (122932032); aldehyde dehydrogenase family 9 member A1: ALDH9A1 (122938711); aldehyde dehydrogenase family 7 member A1: ALDH7A1 (122924606).
* 2,5-Dioxopentanoate <=> 2-Oxoglutarate. 2,5-Dioxopentanoate + NADP+ + H2O <=> 2-Oxoglutarate + NADPH + H+ (R00264, EC 1.2.1.3). Catalysed by aldehyde dehydrogenase (NAD+): ALDH2, ALDH16A1, ALDH1B1, ALDH3A2.

[Compounds on the reference map, across all species]
Pyruvate; 2-Oxoglutarate; UDP-glucose; Ascorbate; GDP-mannose; myo-Inositol; UDP-glucuronate; D-Glucuronate; D-Arabinose; D-Xylulose 5-phosphate; L-Arabinose; D-Galacturonate; 2,5-Dioxopentanoate; L-Arabinonate; D-Tagaturonate; UDP-D-galacturonate; 3-Dehydro-L-gulonate; D-Arabinono-1,4-lactone; 5-Dehydro-4-deoxy-D-glucarate; 2-Dehydro-3-deoxy-L-arabinonate; L-Gulonate; D-Glucarate; D-Arabinonate; D-Galactarate; L-Gulono-1,4-lactone; Monodehydroascorbate; L-Ribulose 5-phosphate; L-Arabinono-1,4-lactone; L-Galactono-1,4-lactone; 2-Hydroxy-3-oxopropanoate; Threonate; L-Galactose; GDP-L-galactose; D-Glucuronolactone; beta-D-Glucuronoside; 3-Dehydro-L-threonate; L-xylo-Hexulonolactone; L-Xylulose 5-phosphate; 2-Dehydro-3-deoxy-D-xylonate; 2-Dehydro-3-deoxy-D-glucarate; 1-Phospho-alpha-D-galacturonate; (4R,5S)-4,5,6-Trihydroxy-2,3-dioxohexanoate; D-Glucuronate 1-phosphate; L-Xylonate; L-Lyxonate; Dehydroascorbate; Dehydro-D-arabinono-1,4-lactone; 3-Dehydro-L-gulonate 6-phosphate; L-Gulose; L-Gulose 1-phosphate; GDP-L-gulose; beta-L-Galactose 1-phosphate; L-Galactonate; L-Ascorbate 6-phosphate; D-Galactaro-1,5-lactone; D-Galactaro-1,4-lactone; L-Galactono-1,5-lactone

[Modules complete in this genome]
* Ascorbate biosynthesis, animals, glucose-1P => ascorbate (M00129)

[Related pathways]
* Citrate cycle (TCA cycle); Pentose and glucuronate interconversions; Fructose and mannose metabolism; Amino sugar and nucleotide sugar metabolism; Glyoxylate and dicarboxylate metabolism
